Organism: Alligator mississippiensis. Proteins placed by automatic annotation (unreviewed entries).

Sub-pathway: (N(omega)-L-arginino)succinate from L-aspartate and L-citrulline
Step 1 of 1: argininosuccinate synthase (EC 6.3.4.5). Genes: ASS1 (Y1Q_0005697, A0A151MFM4)
  L-citrulline + L-aspartate + ATP = 2-(N(omega)-L-arginino)succinate + AMP + diphosphate + H(+) [RHEA:10932]

Sub-pathway: L-ornithine and urea from L-arginine
Step 1 of 1: arginase (EC 3.5.3.1). Genes: ARG1 (Y1Q_0018960, A0A151M3D9), ARG2 (Y1Q_0000424, A0A151MB01)
  L-arginine + H2O = urea + L-ornithine [RHEA:20569]

Not placed at a step:
Other members. Genes: OTC (Q9IAU9), OTC (Y1Q_0000026, A0A151NTJ7)

Pathway: urea cycle (nitrogen metabolism) in Alligator mississippiensis.
